UMP biosynthesis via salvage pathway in Kroppenstedtia eburnea

Class: Pyrimidine metabolism. Proteins placed by automatic annotation (unreviewed entries).

Sub-pathway: UMP from uracil
Step 1 of 1: uracil phosphoribosyltransferase (EC 2.4.2.9). Genes: upp (SAMN05421790_102207, A0A1N7JM56)
  UMP + diphosphate = 5-phospho-alpha-D-ribose 1-diphosphate + uracil [RHEA:13017]

Sub-pathway: UMP from uridine
Step 1 of 1: uridine/cytidine kinase (EC 2.7.1.48). Genes: udk (SAMN05421790_10974, A0A1N7NKV2)
  cytidine + ATP = CMP + ADP + H(+) [RHEA:24674]
  uridine + ATP = UMP + ADP + H(+) [RHEA:16825]
